Cell wall organisation > hemicellulose > xyloglucan > biosynthesis > 1,2-alpha-fucosyltransferase (FUT)
Avicennia marina, MapMan bin assignment (PLAZA 5.0)

Identifier: 21.2.1.1.4
Parent bin: Cell wall organisation > hemicellulose > xyloglucan > biosynthesis

Genes assigned to this bin (1):
- MSTRG.23006
